Clade-specific metabolism > Brassicaceae > glucosinolate biosynthesis > benzenic and indolic core structure > glutathione S-transferase
Brassica oleracea, MapMan bin assignment (PLAZA 5.0)

Identifier: 30.1.1.6.4
Parent bin: Clade-specific metabolism > Brassicaceae > glucosinolate biosynthesis > benzenic and indolic core structure

Genes assigned to this bin (3):
- BolC3t14411H
- BolC4t27502H
- BolC3t14412H
